Glyoxylate and dicarboxylate metabolism - Proteiniphilum propionicum
KEGG pathway proj00630
Organism: Proteiniphilum propionicum (Prokaryotes > Bacteria > Bacteroidota > Proteiniphilum)
The steps and any description are KEGG's general ones. This genome's genes are matched to them by orthology.
Only part of this genome's gene assignments is listed here.
Class: Metabolism > Carbohydrate metabolism

Propanoyl-CoA metabolism, propanoyl-CoA => succinyl-CoA (module M00741, partly present)
Step 1: Propanoyl-CoA => (S)-Methylmalonyl-CoA. Reaction R01859.
Step 2: (S)-Methylmalonyl-CoA => (R)-Methylmalonyl-CoA. (R)-Methylmalonyl-CoA <=> (S)-Methylmalonyl-CoA (R02765, EC 5.1.99.1). Catalysed by methylmalonyl-CoA/ethylmalonyl-CoA epimerase: mce (KDN43_08740).
Step 3: (R)-Methylmalonyl-CoA <=> Succinyl-CoA (R00833, EC 5.4.99.2). Catalysed by methylmalonyl-CoA mutase: scpA (KDN43_09880).

Further reactions
* (2S)-Ethylmalonyl-CoA <=> (2R)-Ethylmalonyl-CoA (R09979, EC 5.1.99.1). Catalysed by methylmalonyl-CoA/ethylmalonyl-CoA epimerase: mce.
* Glycine => Ammonia. Glycine + Tetrahydrofolate + NAD+ <=> 5,10-Methylenetetrahydrofolate + Ammonia + CO2 + NADH + H+ (R01221, EC 1.4.1.27). Catalysed by glycine cleavage system P protein (glycine dehydrogenase): gcvP (KDN43_12905); dihydrolipoyl dehydrogenase: lpdA (KDN43_07715), lpdA (KDN43_08630); glycine cleavage system T protein (aminomethyltransferase): gcvT (KDN43_08390); glycine cleavage system H protein: gcvH (KDN43_13870).
* (S)-Malate <=> Oxaloacetate. (S)-Malate + NAD+ <=> Oxaloacetate + NADH + H+ (R00342, EC 1.1.1.37). Catalysed by malate dehydrogenase: KDN43_07475.
* Acetate => Acetyl-CoA. ATP + Acetate + CoA <=> AMP + Diphosphate + Acetyl-CoA (R00235, EC 6.2.1.1). Catalysed by acetyl-CoA synthetase: KDN43_10040.

Modules complete in this genome
* Glycine cleavage system (M00621)
